KBase model GCF_000389965.1: Nitrogen metabolism
Organism: Actinoplanes sp. N902-109
5 reactions and 8 genes.
The model file names no subsystems; reactions are grouped by the subsystem or pathway that their identifiers have in BiGG, VMH, KEGG or MetaCyc, so a group may be only a fragment of its pathway.

reaction | equation | compartment | EC | gene rule | PMID
rxn00568_c0: ammonium-hydroxide:NADP+ oxidoreductase | 3 NADH + 5 H+ + Nitrite -> 2 H2O + 3 NAD + NH3 | cytosol | 1.6.6.-, 1.7.1.15, 1.7.1.4 | L083_RS20065 and L083_RS20070 and L083_RS20075 and L083_RS13475 | -
rxn00102_c0: carbonate hydro-lyase (carbon-dioxide-forming) | H+ + H2CO3 <-> H2O + CO2 | cytosol | 4.2.1.1 | L083_RS08645 and L083_RS31115 and L083_RS26655 | -
rxn03990_c0: nitric oxide, NAD(P)H2:oxygen oxidoreductase | NADH + 2 O2 + 2 NO <-> NAD + H+ + 2 Nitrate | cytosol | 1.14.12.17 | L083_RS39150 | -
rxn03991_c0: nitric oxide, NADPH2:oxygen oxidoreductase | NADPH + 2 O2 + 2 NO <-> NADP + H+ + 2 Nitrate | cytosol | 1.14.12.17 | L083_RS39150 | -
rxn00569_c0: Nitrite reductase (NAD(P)H) | 3 NADPH + 5 H+ + Nitrite -> 2 H2O + 3 NADP + NH3 | cytosol | 1.7.1.4 | L083_RS20070 or L083_RS20065 | -